# Traes_7DS_433704E8E1 targets (part 3 of 13)

Organism: Triticum aestivum
Source: PlantRegMap

Genes with the motif in their promoter, continued:
TRAES3BF099900020CFD_g, TRAES3BF099900070CFD_g, TRAES3BF099900090CFD_g, TRAES3BF099900110CFD_g, TRAES3BF099900120CFD_g, TRAES3BF100000030CFD_g, TRAES3BF100100020CFD_g, TRAES3BF100100060CFD_g, TRAES3BF100100090CFD_g, TRAES3BF100300010CFD_g, TRAES3BF100600010CFD_TG, TRAES3BF100600060CFD_g, TRAES3BF100900010CFD_TG, TRAES3BF100900020CFD_g, TRAES3BF101100030CFD_g, TRAES3BF101100070CFD_g, TRAES3BF101100080CFD_g, TRAES3BF101100090CFD_g, TRAES3BF101100100CFD_g, TRAES3BF101100160CFD_g, TRAES3BF101100170CFD_g, TRAES3BF101200030CFD_g, TRAES3BF101300020CFD_g, TRAES3BF101400060CFD_g, TRAES3BF101800010CFD_g,
TRAES3BF102200030CFD_g, TRAES3BF102200040CFD_g, TRAES3BF102200050CFD_g, TRAES3BF102200060CFD_g, TRAES3BF102200070CFD_g, TRAES3BF102200100CFD_g, TRAES3BF102700050CFD_g, TRAES3BF102700090CFD_g, TRAES3BF102700100CFD_g, TRAES3BF102900020CFD_g, TRAES3BF103000010CFD_g, TRAES3BF103000020CFD_g, TRAES3BF103100010CFD_g, TRAES3BF103100020CFD_g, TRAES3BF103100040CFD_g, TRAES3BF103500030CFD_g, TRAES3BF103700010CFD_g, TRAES3BF103800010CFD_g, TRAES3BF104000050CFD_g, TRAES3BF104100010CFD_g, TRAES3BF104200040CFD_g, TRAES3BF104200100CFD_g, TRAES3BF104400020CFD_g, TRAES3BF104400030CFD_g, TRAES3BF104400080CFD_g,
TRAES3BF104400100CFD_g, TRAES3BF104400120CFD_g, TRAES3BF104400130CFD_g, TRAES3BF104400140CFD_g, TRAES3BF104500010CFD_g, TRAES3BF104500030CFD_g, TRAES3BF104600030CFD_g, TRAES3BF104700020CFD_g, TRAES3BF104700050CFD_g, TRAES3BF104900010CFD_g, TRAES3BF104900050CFD_g, TRAES3BF104900090CFD_g, TRAES3BF105300050CFD_g, TRAES3BF105300090CFD_g, TRAES3BF105300110CFD_g, TRAES3BF105800010CFD_g, TRAES3BF105800070CFD_g, TRAES3BF105800080CFD_g, TRAES3BF105800100CFD_g, TRAES3BF105800110CFD_g, TRAES3BF105900010CFD_g, TRAES3BF106000020CFD_g, TRAES3BF106100020CFD_g, TRAES3BF106400020CFD_g, TRAES3BF106700020CFD_g,
TRAES3BF106700030CFD_g, TRAES3BF107400050CFD_g, TRAES3BF107700050CFD_g, TRAES3BF107900020CFD_g, TRAES3BF108100020CFD_g, TRAES3BF108200010CFD_g, TRAES3BF108200020CFD_g, TRAES3BF108200030CFD_g, TRAES3BF108200040CFD_g, TRAES3BF108400020CFD_g, TRAES3BF108400050CFD_g, TRAES3BF108600010CFD_g, TRAES3BF108700010CFD_g, TRAES3BF108700110CFD_g, TRAES3BF108800010CFD_g, TRAES3BF108900010CFD_g, TRAES3BF109300030CFD_g, TRAES3BF109300040CFD_g, TRAES3BF109300060CFD_g, TRAES3BF109700010CFD_g, TRAES3BF109700020CFD_g, TRAES3BF109800010CFD_g, TRAES3BF109900010CFD_TG, TRAES3BF109900070CFD_g, TRAES3BF109900090CFD_g,
TRAES3BF110000020CFD_g, TRAES3BF110000070CFD_g, TRAES3BF110100030CFD_g, TRAES3BF110100110CFD_g, TRAES3BF110100140CFD_g, TRAES3BF110200040CFD_g, TRAES3BF110300010CFD_g, TRAES3BF110300030CFD_g, TRAES3BF110300050CFD_g, TRAES3BF110300080CFD_g, TRAES3BF110400010CFD_g, TRAES3BF110400090CFD_g, TRAES3BF110600010CFD_g, TRAES3BF110600020CFD_g, TRAES3BF110600040CFD_g, TRAES3BF110700030CFD_g, TRAES3BF110700050CFD_g, TRAES3BF110700060CFD_g, TRAES3BF110700070CFD_g, TRAES3BF110800010CFD_g, TRAES3BF110900030CFD_g, TRAES3BF111200010CFD_g, TRAES3BF111600160CFD_g, TRAES3BF111600170CFD_g, TRAES3BF111600210CFD_g,
TRAES3BF111600220CFD_g, TRAES3BF111600230CFD_g, TRAES3BF111600240CFD_g, TRAES3BF111700030CFD_g, TRAES3BF111700070CFD_g, TRAES3BF111700080CFD_g, TRAES3BF111700090CFD_g, TRAES3BF111700100CFD_g, TRAES3BF111700120CFD_g, TRAES3BF111700150CFD_g, TRAES3BF112000020CFD_g, TRAES3BF112100010CFD_g, TRAES3BF112100020CFD_g, TRAES3BF112200010CFD_g, TRAES3BF112400020CFD_g, TRAES3BF112700010CFD_g, TRAES3BF112800020CFD_g, TRAES3BF112800050CFD_g, TRAES3BF113100010CFD_g, TRAES3BF113100010CFD_NCG, TRAES3BF113100020CFD_g, TRAES3BF113100030CFD_g, TRAES3BF113100040CFD_g, TRAES3BF113200040CFD_TG, TRAES3BF113200140CFD_g,
TRAES3BF113300010CFD_g, TRAES3BF113300090CFD_g, TRAES3BF113300100CFD_g, TRAES3BF113300110CFD_g, TRAES3BF113300120CFD_g, TRAES3BF113300140CFD_g, TRAES3BF113400080CFD_g, TRAES3BF113400100CFD_g, TRAES3BF113400120CFD_g, TRAES3BF113400220CFD_g, TRAES3BF113600040CFD_g, TRAES3BF113700010CFD_g, TRAES3BF114000020CFD_g, TRAES3BF114300070CFD_g, TRAES3BF114300090CFD_g, TRAES3BF114300100CFD_g, TRAES3BF114300110CFD_g, TRAES3BF114300130CFD_g, TRAES3BF114300150CFD_g, TRAES3BF114600030CFD_g, TRAES3BF114600060CFD_g, TRAES3BF114600070CFD_g, TRAES3BF114600080CFD_g, TRAES3BF114600090CFD_g, TRAES3BF114600100CFD_g,
TRAES3BF114600140CFD_g, TRAES3BF114600210CFD_g, TRAES3BF114800020CFD_g, TRAES3BF114800030CFD_g, TRAES3BF115000010CFD_g, TRAES3BF115000040CFD_g, TRAES3BF115000050CFD_g, TRAES3BF115000070CFD_g, TRAES3BF115000130CFD_g, TRAES3BF115000150CFD_g, TRAES3BF115000170CFD_g, TRAES3BF115000210CFD_g, TRAES3BF115000220CFD_g, TRAES3BF115300050CFD_g, TRAES3BF115400040CFD_g, TRAES3BF115600010CFD_g, TRAES3BF115600260CFD_g, TRAES3BF115600270CFD_g, TRAES3BF116100040CFD_g, TRAES3BF116200010CFD_g, TRAES3BF116200090CFD_g, TRAES3BF116200100CFD_g, TRAES3BF116200110CFD_g, TRAES3BF116200170CFD_g, TRAES3BF116200180CFD_g,
TRAES3BF116200190CFD_g, TRAES3BF116200200CFD_g, TRAES3BF116200210CFD_g, TRAES3BF116200230CFD_g, TRAES3BF116200270CFD_g, TRAES3BF116200320CFD_g, TRAES3BF116200340CFD_g, TRAES3BF116200350CFD_g, TRAES3BF116200380CFD_g, TRAES3BF116200410CFD_g, TRAES3BF116200480CFD_g, TRAES3BF116200490CFD_g, TRAES3BF116300010CFD_g, TRAES3BF116600030CFD_g, TRAES3BF116700010CFD_g, TRAES3BF116800020CFD_g, TRAES3BF116800020CFD_TG, TRAES3BF116800030CFD_g, TRAES3BF116800050CFD_g, TRAES3BF117100020CFD_g, TRAES3BF117100060CFD_g, TRAES3BF117100110CFD_g, TRAES3BF117100120CFD_g, TRAES3BF117100130CFD_g, TRAES3BF117200020CFD_g,
TRAES3BF117200030CFD_g, TRAES3BF117200040CFD_g, TRAES3BF117200070CFD_g, TRAES3BF117200080CFD_g, TRAES3BF117200090CFD_g, TRAES3BF117500070CFD_g, TRAES3BF117500080CFD_g, TRAES3BF117500120CFD_g, TRAES3BF117700020CFD_g, TRAES3BF117700040CFD_g, TRAES3BF117800020CFD_g, TRAES3BF117800030CFD_g, TRAES3BF117800060CFD_g, TRAES3BF117900030CFD_g, TRAES3BF118000020CFD_g, TRAES3BF118100070CFD_g, TRAES3BF118100080CFD_g, TRAES3BF118300050CFD_g, TRAES3BF118300060CFD_g, TRAES3BF118300080CFD_g, TRAES3BF118700030CFD_g, TRAES3BF118700090CFD_g, TRAES3BF118700150CFD_g, TRAES3BF118700160CFD_g, TRAES3BF118900030CFD_g,
TRAES3BF120700040CFD_g, TRAES3BF122000030CFD_g, TRAES3BF123100010CFD_g, TRAES3BF123200020CFD_g, TRAES3BF124800010CFD_g, TRAES3BF127100010CFD_g, TRAES3BF127400020CFD_g, TRAES3BF127900010CFD_g, TRAES3BF127900020CFD_g, TRAES3BF128300020CFD_g, TRAES3BF128400010CFD_g, TRAES3BF128500020CFD_g, TRAES3BF128500040CFD_g, TRAES3BF128500060CFD_g, TRAES3BF128500090CFD_g, TRAES3BF128500110CFD_g, TRAES3BF128500120CFD_g, TRAES3BF128500140CFD_g, TRAES3BF128500160CFD_g, TRAES3BF128500190CFD_g, TRAES3BF128700010CFD_g, TRAES3BF128700040CFD_g, TRAES3BF128700050CFD_g, TRAES3BF130100010CFD_g, TRAES3BF130100050CFD_g,
TRAES3BF131800010CFD_g, TRAES3BF132300020CFD_g, TRAES3BF133600030CFD_g, TRAES3BF133900020CFD_g, TRAES3BF133900030CFD_g, TRAES3BF133900040CFD_g, TRAES3BF134100010CFD_g, TRAES3BF134600010CFD_g, TRAES3BF135300010CFD_g, TRAES3BF135900010CFD_g, TRAES3BF135900030CFD_g, TRAES3BF135900040CFD_g, TRAES3BF135900050CFD_g, TRAES3BF136000060CFD_g, TRAES3BF136100010CFD_g, TRAES3BF136100020CFD_g, TRAES3BF136100030CFD_g, TRAES3BF136100040CFD_g, TRAES3BF136100050CFD_g, TRAES3BF136200010CFD_g, TRAES3BF136400050CFD_g, TRAES3BF136600030CFD_g, TRAES3BF136600060CFD_g, TRAES3BF136700050CFD_g, TRAES3BF136800030CFD_g,
TRAES3BF136800090CFD_g, TRAES3BF137200010CFD_g, TRAES3BF137200040CFD_g, TRAES3BF137900010CFD_g, TRAES3BF137900020CFD_g, TRAES3BF137900040CFD_g, TRAES3BF137900050CFD_g, TRAES3BF138500010CFD_g, TRAES3BF138500020CFD_g, TRAES3BF138600010CFD_g, TRAES3BF138600020CFD_g, TRAES3BF138600030CFD_g, TRAES3BF138600040CFD_g, TRAES3BF139100020CFD_g, TRAES3BF139100030CFD_g, TRAES3BF139200010CFD_g, TRAES3BF140400010CFD_g, TRAES3BF140800010CFD_g, TRAES3BF140800020CFD_g, TRAES3BF142500010CFD_g, TRAES3BF142500040CFD_g, TRAES3BF142600010CFD_g, TRAES3BF142600030CFD_g, TRAES3BF142600040CFD_g, TRAES3BF142600060CFD_g,
TRAES3BF142900010CFD_g, TRAES3BF143500010CFD_g, TRAES3BF143600010CFD_g, TRAES3BF143800010CFD_g, TRAES3BF144500010CFD_g, TRAES3BF144700010CFD_g, TRAES3BF144700020CFD_g, TRAES3BF144700050CFD_g, TRAES3BF144700060CFD_g, TRAES3BF144700070CFD_g, TRAES3BF144700080CFD_g, TRAES3BF144700090CFD_g, TRAES3BF145200010CFD_g, TRAES3BF146000010CFD_g, TRAES3BF146000020CFD_g, TRAES3BF146000030CFD_g, TRAES3BF146700020CFD_g, TRAES3BF146700050CFD_g, TRAES3BF146700080CFD_g, TRAES3BF151200020CFD_g, TRAES3BF151500010CFD_g, TRAES3BF151500020CFD_g, TRAES3BF151500040CFD_g, TRAES3BF151600010CFD_g, TRAES3BF151600020CFD_g,
TRAES3BF151600040CFD_g, TRAES3BF151600050CFD_g, TRAES3BF151800020CFD_g, TRAES3BF151800030CFD_g, TRAES3BF151800040CFD_g, TRAES3BF151900030CFD_g, TRAES3BF151900050CFD_g, TRAES3BF151900060CFD_g, TRAES3BF151900070CFD_g, TRAES3BF151900080CFD_g, TRAES3BF152800010CFD_g, TRAES3BF152900010CFD_g, TRAES3BF152900020CFD_g, TRAES3BF152900030CFD_g, TRAES3BF153000010CFD_g, TRAES3BF154000010CFD_g, TRAES3BF154000020CFD_g, TRAES3BF154100010CFD_g, TRAES3BF154700020CFD_g, TRAES3BF154700030CFD_g, TRAES3BF154700060CFD_g, TRAES3BF154700090CFD_g, TRAES3BF154700100CFD_g, TRAES3BF155100010CFD_g, TRAES3BF155100020CFD_g,
TRAES3BF155500010CFD_g, TRAES3BF155500020CFD_g, TRAES3BF155600010CFD_g, TRAES3BF155700010CFD_g, TRAES3BF155700020CFD_g, TRAES3BF155700030CFD_g, TRAES3BF155700050CFD_g, TRAES3BF155700060CFD_g, TRAES3BF155700080CFD_g, TRAES3BF156000030CFD_g, TRAES3BF156000040CFD_g, TRAES3BF156000060CFD_g, TRAES3BF156000070CFD_g, TRAES3BF156400120CFD_g, TRAES3BF156800010CFD_g, TRAES3BF157000080CFD_g, TRAES3BF157000090CFD_g, TRAES3BF157000100CFD_g, TRAES3BF158100010CFD_g, TRAES3BF158700010CFD_g, TRAES3BF159000030CFD_g, TRAES3BF160000010CFD_g, TRAES3BF160000020CFD_g, TRAES3BF160500020CFD_g, TRAES3BF160500030CFD_g,
TRAES3BF160600010CFD_g, TRAES3BF160900010CFD_g, TRAES3BF161200020CFD_g, TRAES3BF161200030CFD_g, TRAES3BF161200040CFD_g, TRAES3BF161700010CFD_g, TRAES3BF161700020CFD_g, TRAES3BF163900010CFD_g, TRAES3BF164100020CFD_g, TRAES3BF164100040CFD_g, TRAES3BF168400010CFD_g, TRAES3BF168400020CFD_g, TRAES3BF168400110CFD_g, TRAES3BF168400140CFD_g, TRAES3BF168400240CFD_g, TRAES3BF168400260CFD_g, TRAES3BF168400310CFD_g, TRAES3BF168400320CFD_g, TRAES3BF168400330CFD_g, TRAES3BF168600010CFD_g, TRAES3BF168600050CFD_g, TRAES3BF168600080CFD_g, TRAES3BF168900010CFD_g, TRAES3BF168900040CFD_g, TRAES3BF168900060CFD_g,
TRAES3BF168900070CFD_g, TRAES3BF169000010CFD_g, TRAES3BF169000030CFD_g, TRAES3BF169000040CFD_g, TRAES3BF169000050CFD_g, TRAES3BF169000070CFD_g, TRAES3BF169000110CFD_g, TRAES3BF169000120CFD_g, TRAES3BF169900010CFD_g, TRAES3BF171300010CFD_g, TRAES3BF171300030CFD_g, TRAES3BF171400010CFD_g, TRAES3BF171500060CFD_g, TRAES3BF171500090CFD_g, TRAES3BF171700130CFD_g, TRAES3BF171700150CFD_g, TRAES3BF171700170CFD_g, TRAES3BF171700200CFD_g, TRAES3BF172000020CFD_g, TRAES3BF172000040CFD_g, TRAES3BF172200010CFD_g, TRAES3BF173100010CFD_NCG, TRAES3BF173100020CFD_g, TRAES3BF173100020CFD_NCG, TRAES3BF173200010CFD_g,
TRAES3BF173900010CFD_g, TRAES3BF173900030CFD_g, TRAES3BF173900040CFD_g, TRAES3BF175100020CFD_g, TRAES3BF175100080CFD_g, TRAES3BF175400030CFD_g, TRAES3BF175800010CFD_g, TRAES3BF175800020CFD_g, TRAES3BF176000010CFD_g, TRAES3BF176500020CFD_g, TRAES3BF176600010CFD_g, TRAES3BF176600020CFD_g, TRAES3BF177000010CFD_g, TRAES3BF177200020CFD_g, TRAES3BF177200040CFD_g, TRAES3BF177500080CFD_g, TRAES3BF177500090CFD_g, TRAES3BF178200040CFD_g, TRAES3BF178300010CFD_g, TRAES3BF178800030CFD_g, TRAES3BF178900010CFD_g, TRAES3BF178900020CFD_g, TRAES3BF179600010CFD_g, TRAES3BF179600020CFD_g, TRAES3BF180700020CFD_g,
TRAES3BF181300010CFD_g, TRAES3BF181300020CFD_g, TRAES3BF181300040CFD_g, TRAES3BF181800020CFD_g, TRAES3BF182000010CFD_g, TRAES3BF182200020CFD_g, TRAES3BF182400010CFD_g, TRAES3BF182400020CFD_g, TRAES3BF182500010CFD_g, TRAES3BF182900010CFD_g, TRAES3BF183400010CFD_g, TRAES3BF184200010CFD_g, TRAES3BF184200030CFD_g, TRAES3BF184800020CFD_g, TRAES3BF186700010CFD_g, TRAES3BF186700030CFD_g, TRAES3BF186800030CFD_g, TRAES3BF186800050CFD_g, TRAES3BF186900040CFD_g, TRAES3BF200300010CFD_g, TRAES3BF201400020CFD_g, TRAES3BF201400040CFD_g, TRAES3BF217300030CFD_g, TRAES3BF224000020CFD_g, TRAES3BF227800010CFD_g,
TRAES3BF228300010CFD_g, TRAES3BF231500010CFD_g, TRAES3BF234900010CFD_g, TRAES3BF234900020CFD_g, TRAES3BF238600010CFD_g, TRAES3BF242100010CFD_g, TRAES3BF261600010CFD_g, TRAES3BF261600020CFD_g, TRAES3BF261600030CFD_g, TRAES3BF261600040CFD_g, TRAES3BF261600050CFD_g, TRAES3BF264600010CFD_g, TRAES3BF264600020CFD_g, TRAES3BF265000020CFD_g, TRAES3BF265100010CFD_g, TRAES3BF265200010CFD_g, TRAES3BF265200040CFD_g, TRAES3BF265700010CFD_g, TRAES3BF265700020CFD_g, TRAES3BF265800050CFD_g, TRAES3BF265800060CFD_g, TRAES3BF265800080CFD_g, TRAES3BF265800110CFD_g, TRAES3BF265900010CFD_g, TRAES3BF266000010CFD_g,
TRAES3BF266400010CFD_g, TRAES3BF266400010CFD_TG, TRAES3BF266400020CFD_g, TRAES3BF266400020CFD_TG, TRAES3BF266400040CFD_g, TRAES3BF266400050CFD_g, TRAES3BF266400060CFD_g, TRAES3BF266400080CFD_g, TRAES3BF266500010CFD_g, TRAES3BF267200010CFD_g, TRAES3BF267200020CFD_g, TRAES3BF267200050CFD_g, TRAES3BF267300020CFD_g, TRAES3BF267300030CFD_g, TRAES3BF267300040CFD_g, TRAES3BF267500020CFD_g, TRAES3BF267800010CFD_g, TRAES3BF268000020CFD_g, TRAES3BF268000060CFD_g, TRAES3BF268000080CFD_g, TRAES3BF268000110CFD_g, TRAES3BF268900020CFD_g, TRAES3BF268900040CFD_g, TRAES3BF268900050CFD_g, TRAES3BF268900070CFD_g,
TRAES3BF268900080CFD_g, TRAES3BF268900110CFD_g, TRAES3BF270400020CFD_g, TRAES3BF270500050CFD_g, TRAES3BF270500090CFD_g, TRAES3BF270500120CFD_g, TRAES3BF270500130CFD_g, TRAES3BF271000010CFD_g, TRAES3BF271100010CFD_g, TRAES3BF271300010CFD_g, TRAES3BF271800020CFD_g, TRAES3BF271800030CFD_g, TRAES3BF271800050CFD_g, TRAES3BF272100020CFD_g, TRAES3BF272400050CFD_g, TRAES3BF272500020CFD_g, TRAES3BF272600010CFD_g, TRAES3BF272900010CFD_g, TRAES3BF272900020CFD_g, TRAES3BF272900090CFD_g, TRAES3BF273100010CFD_g, TRAES3BF273200010CFD_g, TRAES3BF273200030CFD_g, TRAES3BF273300020CFD_g, TRAES3BF273300030CFD_g,
TRAES3BF273300040CFD_g, TRAES3BF273300050CFD_g, TRAES3BF273300080CFD_g, TRAES3BF273500040CFD_g, TRAES3BF273600010CFD_g, TRAES3BF274200030CFD_g, TRAES3BF274200040CFD_g, TRAES3BF274300010CFD_g, TRAES3BF274400030CFD_g, TRAES3BF275000010CFD_g, TRAES3BF275200010CFD_TG, TRAES3BF275900010CFD_g, TRAES3BF276100010CFD_g, TRAES3BF276100040CFD_g, TRAES3BF276100050CFD_g, TRAES3BF276100070CFD_g, TRAES3BF276100090CFD_g, TRAES3BF276600040CFD_g, TRAES3BF276800020CFD_g, TRAES3BF276900010CFD_g, TRAES3BF276900020CFD_g, TRAES3BF277500020CFD_g, TRAES3BF277500030CFD_g, TRAES3BF278000030CFD_g, TRAES3BF278100010CFD_g,
TRAES3BF278100030CFD_g, TRAES3BF278100040CFD_g, TRAES3BF278100150CFD_g, TRAES3BF278300020CFD_g, TRAES3BF278300030CFD_g, TRAES3BF278600010CFD_g, TRAES3BF278900020CFD_g, TRAES3BF278900030CFD_g, TRAES3BF279000020CFD_g, TRAES3BF279000050CFD_g, TRAES3BF279000060CFD_g, TRAES3BF279000080CFD_g, TRAES3BF279000120CFD_g, TRAES3BF279000140CFD_g, TRAES3BF279000250CFD_g, TRAES3BF279000280CFD_g, TRAES3BF279500020CFD_g, TRAES3BF279600010CFD_g, TRAES3BF279600020CFD_g, TRAES3BF279600050CFD_g, TRAES3BF279600060CFD_g, TRAES3BF279900010CFD_g, TRAES3BF279900040CFD_g, TRAES3BF279900060CFD_g, TRAES3BF280100010CFD_g,
TRAES3BF280200020CFD_g, TRAES3BF280200030CFD_g, TRAES3BF280200040CFD_g, TRAES3BF280300010CFD_g, TRAES3BF280300030CFD_g, Traes_1AL_00A8A2030, Traes_1AL_00DE5195E, Traes_1AL_00E379EFF, Traes_1AL_0246A1DAC, Traes_1AL_029033BAF, Traes_1AL_033F18840, Traes_1AL_034B63223, Traes_1AL_03BE98076, Traes_1AL_0404BC790, Traes_1AL_04952E149, Traes_1AL_05087C139, Traes_1AL_051FE2815, Traes_1AL_0631D049F, Traes_1AL_073C8CC22, Traes_1AL_0753233FD, Traes_1AL_07ADD1FD1, Traes_1AL_07B3AC9EA, Traes_1AL_08D8D344F, Traes_1AL_0962CB678, Traes_1AL_09B33E005,
Traes_1AL_0A12DA18E, Traes_1AL_0A80F5807, Traes_1AL_0A8B38A87, Traes_1AL_0AA9AB665, Traes_1AL_0B9EA6007, Traes_1AL_0BA66AE56, Traes_1AL_0BB990EE7, Traes_1AL_0BC22EBC4, Traes_1AL_0C4569D17, Traes_1AL_0D46979E7, Traes_1AL_0E2636C97, Traes_1AL_0E2F234B3, Traes_1AL_0E5202FA0, Traes_1AL_0E8C80401, Traes_1AL_101B391E1, Traes_1AL_10C806632, Traes_1AL_123EE6854, Traes_1AL_12C7665B7, Traes_1AL_13E5810F4, Traes_1AL_143E57B72, Traes_1AL_16EECD38D, Traes_1AL_17F456C3A, Traes_1AL_197423E8E, Traes_1AL_1A07CFC2B, Traes_1AL_1A4360D8E,
Traes_1AL_1A93B0C96, Traes_1AL_1CF741DCE, Traes_1AL_1D8244B27, Traes_1AL_1E7404054, Traes_1AL_1FFE39A20, Traes_1AL_2039E0912, Traes_1AL_206AE5B76, Traes_1AL_20886CABD, Traes_1AL_20E77471F, Traes_1AL_21E560AE2, Traes_1AL_224CA68AF, Traes_1AL_2345442A1, Traes_1AL_251C12A4D, Traes_1AL_25213C9D3, Traes_1AL_2644AE508, Traes_1AL_268552E9D, Traes_1AL_287433591, Traes_1AL_2BDE8939B, Traes_1AL_2C64052F0, Traes_1AL_2CB1F6DC2, Traes_1AL_2D6E49CDD, Traes_1AL_2F2E5017B, Traes_1AL_2FC3ECCEA, Traes_1AL_308EC1EFD, Traes_1AL_31AF10130,
Traes_1AL_32CCF4E72, Traes_1AL_32D5F65DE, Traes_1AL_3359873E7, Traes_1AL_3522B10C8, Traes_1AL_3564C0828, Traes_1AL_37CBE96BC, Traes_1AL_387FCF604, Traes_1AL_38CE2200B, Traes_1AL_399FDFAFE, Traes_1AL_39EEA5520, Traes_1AL_3A1D8DC66, Traes_1AL_3AEC91025, Traes_1AL_3AF3001EB, Traes_1AL_3AF581C11, Traes_1AL_3B3B8D793, Traes_1AL_3B838C090, Traes_1AL_3BAFFDF84, Traes_1AL_3BBC31BE9, Traes_1AL_3C57468EB, Traes_1AL_3C796C3D3, Traes_1AL_3C7BC48C5, Traes_1AL_3CE563661, Traes_1AL_3CF82DD08, Traes_1AL_3D9EA5952, Traes_1AL_3DD474DFC,
Traes_1AL_3F0541805, Traes_1AL_41717830F, Traes_1AL_4273DEC3A, Traes_1AL_43C49D143, Traes_1AL_44C3E656E, Traes_1AL_4575D8E0B, Traes_1AL_45D4FF995, Traes_1AL_463FEC0FC, Traes_1AL_46E9FFE1F, Traes_1AL_47D54EF1E, Traes_1AL_480E5DC12, Traes_1AL_4838D477F, Traes_1AL_4A566CB1C, Traes_1AL_4DA7AF7E5, Traes_1AL_4DD378632, Traes_1AL_4DD6B23F4, Traes_1AL_4DEEFA566, Traes_1AL_4E2B761FA, Traes_1AL_4E3618C24, Traes_1AL_4E4321735, Traes_1AL_4E7084A54, Traes_1AL_4E84008D2, Traes_1AL_4F32E27EA, Traes_1AL_4F69555EE, Traes_1AL_502E34D07,
Traes_1AL_50A92A79C, Traes_1AL_53AECCCE1, Traes_1AL_53F1FB768, Traes_1AL_549195044, Traes_1AL_57AE37835, Traes_1AL_589900728, Traes_1AL_58D4D9F00, Traes_1AL_59BADC478, Traes_1AL_59BD0E405, Traes_1AL_5A506D144, Traes_1AL_5A5401082, Traes_1AL_5A569D967, Traes_1AL_5ABFDA8AC, Traes_1AL_5B8FF7FE2, Traes_1AL_5D28B9642, Traes_1AL_5FFFBAB47, Traes_1AL_60485360E, Traes_1AL_60B57FD46, Traes_1AL_60B9E2627, Traes_1AL_60E2BFEA71, Traes_1AL_610CBEE3F, Traes_1AL_6163070BD, Traes_1AL_6456AAD54, Traes_1AL_650719210, Traes_1AL_65E83FAC2,
Traes_1AL_6649489FF, Traes_1AL_668C0A611, Traes_1AL_672A850FF, Traes_1AL_67C82F734, Traes_1AL_68FA687CC, Traes_1AL_69DF3DE15, Traes_1AL_6C6E11E9B, Traes_1AL_6D5AE9F53, Traes_1AL_6DCF85138, Traes_1AL_6EDAE7905, Traes_1AL_6F1332D75, Traes_1AL_6F1907FF4, Traes_1AL_6F9510553, Traes_1AL_6FAE29AD8, Traes_1AL_6FE68F3A5, Traes_1AL_70C1B9872, Traes_1AL_70ED29A7F, Traes_1AL_70FECD929, Traes_1AL_738358449, Traes_1AL_744933633, Traes_1AL_758414040, Traes_1AL_75F9151A0, Traes_1AL_76A6BB613, Traes_1AL_772113B31, Traes_1AL_77BAF092B,
Traes_1AL_789B53D8F, Traes_1AL_78A731902, Traes_1AL_790B6206A, Traes_1AL_7949994C7, Traes_1AL_7A1829EE1, Traes_1AL_7A2072713, Traes_1AL_7A7AF6EBA, Traes_1AL_7B509569F, Traes_1AL_7C1F1853B, Traes_1AL_7C84271CC, Traes_1AL_7E05D3432, Traes_1AL_7EA7390C0, Traes_1AL_7FE24229E, Traes_1AL_80931BE4C, Traes_1AL_80ED86D17, Traes_1AL_816D5E159, Traes_1AL_834747574, Traes_1AL_83F45B741, Traes_1AL_8553A6B56, Traes_1AL_857823015, Traes_1AL_859346448, Traes_1AL_86739A2DD, Traes_1AL_881882915, Traes_1AL_892724660, Traes_1AL_8955C1103,
Traes_1AL_89CDFD092, Traes_1AL_8A2F48E0A, Traes_1AL_8A3703A44, Traes_1AL_8A88BD4BC, Traes_1AL_8B398A30A, Traes_1AL_8BC434C02, Traes_1AL_8D58E2A6A, Traes_1AL_8DAD49AC3, Traes_1AL_8E1027E44, Traes_1AL_8EF2B803D, Traes_1AL_8FA3E9154, Traes_1AL_904F85D72, Traes_1AL_90BF0232D, Traes_1AL_91299CB97, Traes_1AL_914726769, Traes_1AL_928B9DEB9, Traes_1AL_928DC3A3C, Traes_1AL_92C17ACCD, Traes_1AL_93EDB94DF, Traes_1AL_94A7549DA, Traes_1AL_94E56D1201, Traes_1AL_95C9E80C7, Traes_1AL_9635FFF35, Traes_1AL_97A1E229C, Traes_1AL_97D8569EA,
Traes_1AL_9873095B9, Traes_1AL_98C3B8096, Traes_1AL_9945762CA, Traes_1AL_996BDEFEC, Traes_1AL_9A8ECD9A1, Traes_1AL_9C46DE741, Traes_1AL_9C65B349F, Traes_1AL_9D0A4EF5F, Traes_1AL_9D3A2CA99, Traes_1AL_9D8FF9F67, Traes_1AL_9E31A97A4, Traes_1AL_9FA78D096, Traes_1AL_A090775E5, Traes_1AL_A11AD1B0D, Traes_1AL_A13F33DFA, Traes_1AL_A19964E5C, Traes_1AL_A1B2A8EB0, Traes_1AL_A1B30A10E, Traes_1AL_A22448033, Traes_1AL_A23894122, Traes_1AL_A25CFDA0B, Traes_1AL_A270BED6E, Traes_1AL_A3177B77F, Traes_1AL_A3A29B974, Traes_1AL_A49BE4BBE,
Traes_1AL_A4A3A0A19, Traes_1AL_A4AD064F9, Traes_1AL_A4B5C1474, Traes_1AL_A6319B615, Traes_1AL_A638394BE, Traes_1AL_A66077D07, Traes_1AL_A670FC1B3, Traes_1AL_A8B429C66, Traes_1AL_A8F13C0C8, Traes_1AL_AA9CA2E2A, Traes_1AL_AA9FEE472, Traes_1AL_AAE6A473E, Traes_1AL_AAEADD664, Traes_1AL_ABE93C8E7, Traes_1AL_ABEA95ABE, Traes_1AL_AC276011F, Traes_1AL_AC7E08EC1, Traes_1AL_AE0622D50, Traes_1AL_B01211A03, Traes_1AL_B049D8AA4, Traes_1AL_B0EAE92EE, Traes_1AL_B1670498C, Traes_1AL_B3CCB7327, Traes_1AL_B4A02C47D, Traes_1AL_B4BCDBC4A,
Traes_1AL_B5E708C85, Traes_1AL_B82F1573F, Traes_1AL_B8A3FE7E8, Traes_1AL_B9509537F, Traes_1AL_B9BC939F9, Traes_1AL_BA0213DE3, Traes_1AL_BAF886F30, Traes_1AL_BBF76C3B2, Traes_1AL_BC3F05396, Traes_1AL_BC3F053961, Traes_1AL_BC49C38C1, Traes_1AL_BF82E1ECF, Traes_1AL_BF8F94429, Traes_1AL_BF8F944291, Traes_1AL_BF8F944292, Traes_1AL_BFDD733CB, Traes_1AL_C01B13948, Traes_1AL_C1EF04361, Traes_1AL_C21956F30, Traes_1AL_C234E74C5, Traes_1AL_C28C57B76, Traes_1AL_C340A8E74, Traes_1AL_C3AE6B128, Traes_1AL_C4A75551B, Traes_1AL_C4EF63D71,
Traes_1AL_C53A9A6B2, Traes_1AL_C5BD8F1A4, Traes_1AL_C5CF9737D, Traes_1AL_C67A37ED9, Traes_1AL_C6CACDF78, Traes_1AL_C707AEFDC, Traes_1AL_C759F3DB6, Traes_1AL_C76740616, Traes_1AL_C7869B91C, Traes_1AL_C8A2D7C80, Traes_1AL_C92A0FB3A, Traes_1AL_CCDAC9481, Traes_1AL_CDC56D57A, Traes_1AL_CDF98F11F, Traes_1AL_CDF98F11F1, Traes_1AL_CDF98F11F2, Traes_1AL_CE016CC1D, Traes_1AL_CE213159D, Traes_1AL_CF3021408, Traes_1AL_D0514B2B2, Traes_1AL_D06B0BF4E, Traes_1AL_D0C56E4A2, Traes_1AL_D16EF7A38, Traes_1AL_D18DFBD73, Traes_1AL_D1E192C9C,
Traes_1AL_D3394E236, Traes_1AL_D39C4F23A, Traes_1AL_D4634EE31, Traes_1AL_D4BB66EA8, Traes_1AL_D6A532C66, Traes_1AL_D6D6DDE5E, Traes_1AL_D7C0EC7C1, Traes_1AL_D81DA4663, Traes_1AL_D82F66A9D, Traes_1AL_D8BA4FB5D, Traes_1AL_D9317D9FC, Traes_1AL_D9422FB50, Traes_1AL_D963D0691, Traes_1AL_DBAED5AED, Traes_1AL_DDDE58132, Traes_1AL_DE7213396, Traes_1AL_DEB3A0A18, Traes_1AL_DF31196A4, Traes_1AL_E04AE1B94, Traes_1AL_E05417AFD, Traes_1AL_E06ACE483, Traes_1AL_E079441E5, Traes_1AL_E1AB079FF, Traes_1AL_E1C5239F2, Traes_1AL_E2E3A13E8,
Traes_1AL_E320F226B, Traes_1AL_E33C6D5CE, Traes_1AL_E47AEEA86, Traes_1AL_E536A80CD, Traes_1AL_E5466110E, Traes_1AL_E60FA09AE, Traes_1AL_E63F823D7, Traes_1AL_E669181D1, Traes_1AL_E6F150F8E, Traes_1AL_E71320B7B, Traes_1AL_E7144546E, Traes_1AL_E74DCEA6A, Traes_1AL_E7E81315A, Traes_1AL_E96C73800, Traes_1AL_EA8BACE9E, Traes_1AL_EAF0E6031, Traes_1AL_EB5141D4C, Traes_1AL_EBE554242, Traes_1AL_ECEB852C61, Traes_1AL_EE030DE71, Traes_1AL_EE24C4B81, Traes_1AL_EE3FFF853, Traes_1AL_EEF9D88DA, Traes_1AL_EF31F706D, Traes_1AL_EF32AFA5E,
Traes_1AL_EFF0437D6, Traes_1AL_F0688BFDE, Traes_1AL_F087F36B6, Traes_1AL_F0E7813B2, Traes_1AL_F12B5A66D, Traes_1AL_F195D78FB, Traes_1AL_F20F2F715, Traes_1AL_F245CC03B, Traes_1AL_F29F208DC, Traes_1AL_F32957C4C, Traes_1AL_F38AD64AE, Traes_1AL_F38E87DC4, Traes_1AL_F3CFD43EB, Traes_1AL_F4304F02B, Traes_1AL_F46285EB2, Traes_1AL_F4FE96E3B, Traes_1AL_F52A80CEB, Traes_1AL_F636EC6F4, Traes_1AL_F680FEF7A, Traes_1AL_F6DDFA1BD, Traes_1AL_F6DDFA1BD1, Traes_1AL_F8D00B765, Traes_1AL_F90143782, Traes_1AL_F953D22B2, Traes_1AL_FA40F0347,
Traes_1AL_FAA0547B8, Traes_1AL_FAF728A35, Traes_1AL_FB0C83DD9, Traes_1AL_FB8604997, Traes_1AL_FBEE851D3, Traes_1AL_FE03E37F9, Traes_1AL_FEB1460B9, Traes_1AL_FFA9798E5, Traes_1AS_0032E498D, Traes_1AS_004261C66, Traes_1AS_0114D53B1, Traes_1AS_0124778B8, Traes_1AS_01578AA9D, Traes_1AS_01F263939, Traes_1AS_02DF6F3EB, Traes_1AS_0891158A7, Traes_1AS_0891158A71, Traes_1AS_09AF70829, Traes_1AS_0A0B15F17, Traes_1AS_0A17777BA, Traes_1AS_0B93DEE0B, Traes_1AS_0BA9E9422, Traes_1AS_0C61D5E06, Traes_1AS_0D320EF1F, Traes_1AS_0E5E124B1,
Traes_1AS_10B07C9B9, Traes_1AS_12BBA24D1, Traes_1AS_14200F658, Traes_1AS_14DA6E33F, Traes_1AS_1651021E5, Traes_1AS_17306388F, Traes_1AS_180C8DF63, Traes_1AS_19878269E, Traes_1AS_1A9A87C6A, Traes_1AS_1C10F23F2, Traes_1AS_1E78AF081, Traes_1AS_1EE692FDC, Traes_1AS_1F1C7CCF8, Traes_1AS_206F286D6, Traes_1AS_20FF2F450, Traes_1AS_20FF2F4501, Traes_1AS_22D30F759, Traes_1AS_22FFA416C, Traes_1AS_230E578D4, Traes_1AS_24BED23E7, Traes_1AS_24F5E818A, Traes_1AS_25F2D351F, Traes_1AS_2787B96B5, Traes_1AS_2814AC9A2, Traes_1AS_2889F3614,
Traes_1AS_2A1EC8D4A, Traes_1AS_2B7CD7B59, Traes_1AS_2CBE2045E, Traes_1AS_2CF9EA77C, Traes_1AS_2DC7C06F6, Traes_1AS_2FACC2107, Traes_1AS_318C6D156, Traes_1AS_3451447E0, Traes_1AS_34DBDBA7D, Traes_1AS_3582C75F8, Traes_1AS_36865F81C, Traes_1AS_37383FD3C, Traes_1AS_386CFD490, Traes_1AS_396B5BC2F, Traes_1AS_3AD8CE48D, Traes_1AS_3CA8D36FB, Traes_1AS_3CB5752AA, Traes_1AS_3CBB08ADC, Traes_1AS_408332830, Traes_1AS_4083328301, Traes_1AS_43907074D, Traes_1AS_44004B205, Traes_1AS_462C8AC79, Traes_1AS_47E744FE3, Traes_1AS_4850C3189,
Traes_1AS_494C33C6D, Traes_1AS_49C129246, Traes_1AS_4A4AF5B9D, Traes_1AS_4A925522B, Traes_1AS_4A9E433A7, Traes_1AS_4C5DB717C, Traes_1AS_4D929BB61, Traes_1AS_4DA31F550, Traes_1AS_4DC523138, Traes_1AS_4F0148D96, Traes_1AS_50BA2B621, Traes_1AS_520EAE2DD, Traes_1AS_528871466, Traes_1AS_5317928F1, Traes_1AS_53644DBEA, Traes_1AS_55FCEF739, Traes_1AS_566DFF387, Traes_1AS_567C0606D1, Traes_1AS_586766A80, Traes_1AS_58D6163B9, Traes_1AS_5CB1B76C7, Traes_1AS_5E22B8694, Traes_1AS_6004F782E, Traes_1AS_605E9E162, Traes_1AS_60738505C
